A KEGG organism pathway
Organism: Legionella lytica (Prokaryotes > Bacteria > other Gammaproteobacteria > Legionella)
Genes are placed on KEGG's reference pathway by orthology. The organism may not use every step.

Reactions
* 4-Hydroxy-2-oxopentanoate => Acetaldehyde + Pyruvate. Acetaldehyde + Pyruvate <=> 4-Hydroxy-2-oxopentanoate (R00750, EC 4.1.3.39). Catalysed by 4-hydroxy 2-oxovalerate aldolase: J2N86_03100.
* 3-Oxoadipyl-CoA => Succinyl-CoA + Acetyl-CoA. Succinyl-CoA + Acetyl-CoA <=> CoA + 3-Oxoadipyl-CoA (R00829, EC 2.3.1.16). Catalysed by acetyl-CoA acyltransferase: J2N86_07310.
* 3-Hydroxypimeloyl-CoA => 3-Oxopimeloyl-CoA. 3-Hydroxypimeloyl-CoA + NAD+ <=> 3-Oxopimeloyl-CoA + NADH + H+ (R05305, EC 1.1.1.35). Catalysed by 3-hydroxyacyl-CoA dehydrogenase / enoyl-CoA hydratase / 3-hydroxybutyryl-CoA epimerase: J2N86_07690; 3-hydroxyacyl-CoA dehydrogenase: J2N86_07305.
* 3-Oxopimeloyl-CoA => Glutaryl-CoA. 3-Oxopimeloyl-CoA + CoA <=> Glutaryl-CoA + Acetyl-CoA (R05586, EC 2.3.1.16). Catalysed by acetyl-CoA acyltransferase: J2N86_07310.
* Glutaryl-CoA => Crotonoyl-CoA. Glutaryl-CoA + Electron-transferring flavoprotein <=> Crotonoyl-CoA + Reduced electron-transferring flavoprotein + CO2 (R02488, EC 1.3.8.6). Catalysed by glutaryl-CoA dehydrogenase: J2N86_04900.
* Crotonoyl-CoA => (S)-3-Hydroxybutanoyl-CoA. (S)-3-Hydroxybutanoyl-CoA <=> Crotonoyl-CoA + H2O (R03026, EC 4.2.1.17). Catalysed by 3-hydroxyacyl-CoA dehydrogenase / enoyl-CoA hydratase / 3-hydroxybutyryl-CoA epimerase: J2N86_07690.
* Acetoacetyl-CoA => Acetyl-CoA. 2 Acetyl-CoA <=> CoA + Acetoacetyl-CoA (R00238, EC 2.3.1.16, 2.3.1.9). Catalysed by acetyl-CoA C-acetyltransferase: J2N86_06710, J2N86_07685, J2N86_13410; acetyl-CoA acyltransferase: J2N86_07310.

This pathway is Benzoate degradation - Legionella lytica.
KEGG pathway lly00362
Class: Metabolism > Xenobiotics biodegradation and metabolism
